5-phospho-alpha-D-ribose 1-diphosphate biosynthesis in Methylogaea oryzae

Class: Metabolic intermediate biosynthesis. Proteins placed by automatic annotation (unreviewed entries).

Sub-pathway: 5-phospho-alpha-D-ribose 1-diphosphate from D-ribose 5-phosphate (route I)
Step 1 of 1: ribose-phosphate diphosphokinase (EC 2.7.6.1). Genes: prs (MoryE10_03660, A0A8D4VNT4)
  D-ribose 5-phosphate + ATP = 5-phospho-alpha-D-ribose 1-diphosphate + AMP + H(+) [RHEA:15609]
